Pentose-phosphate pathway in Aspergillus oryzae
Subsystem of pAo_NRRL_3488 (panAsp-GEM), a genome-scale metabolic model of Aspergillus oryzae. It holds 15 reactions and 20 genes.

1. Glucose-6-phosphate 1-dehydrogenase (r49), EC 1.1.1.49
   alpha-D-glucose 6-phosphate + NADP(+) → 6-O-phosphono-D-glucono-1,5-lactone + NADPH  (cytoplasm)
   Genes: cluster_2150

2. 6-phosphogluconolactonase (r50), EC 3.1.1.31
   6-O-phosphono-D-glucono-1,5-lactone + H2O → 6-phospho-D-gluconate  (cytoplasm)
   Genes: cluster_3190

3. Phosphogluconate dehydrogenase (decarboxylating) (r51), EC 1.1.1.44
   6-phospho-D-gluconate + NADP(+) → CO2 + NADPH + D-ribulose 5-phosphate  (cytoplasm)
   Genes: cluster_3317 or cluster_4189

4. Ribulose-phosphate 3-epimerase (r53), EC 5.1.3.1
   D-ribulose 5-phosphate ⇌ D-xylulose 5-phosphate  (cytoplasm)
   Genes: cluster_13220

5. Transketolase (r55), EC 2.2.1.1
   D-ribose 5-phosphate + D-xylulose 5-phosphate ⇌ sedoheptulose 7-phosphate + D-glyceraldehyde 3-phosphate  (cytoplasm)
   Genes: cluster_1156 or cluster_4765 or cluster_692

6. Transketolase (r58), EC 2.2.1.1
   D-erythrose 4-phosphate + D-xylulose 5-phosphate ⇌ beta-D-fructofuranose 6-phosphate + D-glyceraldehyde 3-phosphate  (cytoplasm)
   Genes: cluster_1156 or cluster_4765 or cluster_692

7. Transaldolase (r61), EC 2.2.1.2
   sedoheptulose 7-phosphate + D-glyceraldehyde 3-phosphate ⇌ D-erythrose 4-phosphate + beta-D-fructofuranose 6-phosphate  (cytoplasm)
   Genes: cluster_80

8. Fructose-6-phosphate phosphoketolase (r72), EC 4.1.2.22
   beta-D-fructofuranose 6-phosphate + phosphate → acetyl phosphate + D-erythrose 4-phosphate + H2O  (cytoplasm)
   Genes: cluster_325 or cluster_3511

9. Xylulose-5-phosphate phosphoketolase (r62), EC 4.1.2.9
   phosphate + D-xylulose 5-phosphate ⇌ acetyl phosphate + H2O + D-glyceraldehyde 3-phosphate  (cytoplasm)
   Genes: cluster_325

10. Deoxyribose-phosphate aldolase (r64), EC 4.1.2.4
   2-deoxy-D-ribose 5-phosphate ⇌ acetaldehyde + D-glyceraldehyde 3-phosphate  (cytoplasm)
   Genes: cluster_12615 or cluster_3113

11. Ribose 5-phosphate isomerase (r54), EC 5.3.1.6
   D-ribulose 5-phosphate ⇌ D-ribose 5-phosphate  (cytoplasm)
   Genes: cluster_14207

12. Phosphoglucomutase (r69), EC 5.4.2.2
   D-ribose 5-phosphate ⇌ D-ribose 1-phosphate  (cytoplasm)
   Genes: cluster_1939 or cluster_3921 or cluster_4723

13. Phosphopentomutase (r63), EC 5.4.2.7
   2-deoxyribose 1-phosphate → 2-deoxy-D-ribose 5-phosphate  (cytoplasm)

14. Ribokinase (r66), EC 2.7.1.15
   ATP + D-ribose → ADP + D-ribose 5-phosphate  (cytoplasm)
   Genes: cluster_11220 or cluster_12116

15. Gluconokinase (r68), EC 2.7.1.12
   ATP + D-gluconate → ADP + 6-phospho-D-gluconate  (cytoplasm)
   Genes: cluster_11362